Regulon: 937299 targets
Species: Arabidopsis lyrata
Database: PlantRegMap
Method: promoter scan with the factor's binding motif, no further support

Genes with the motif in their promoter (1388):
490319, 930094, 932692, 936012, 916898, 483719, 339408, 946091, 900106, 355279, 940608, 355138, 888247, 942864, 316462, 945679, 922631, 485242, 311422, 935175, 338161, 900425, 493700, 925607, 894322,
495916, 945396, 924982, 948108, 492561, 908702, 346227, 475450, 488676, 901971, 943455, 944393, 485062, 487948, 496810, 488978, 888090, 889429, 483541, 947469, 496230, 923528, 894385, 917125, 933543,
941962, 470615, 899745, 471086, 950815, 474174, 936938, 476122, 939481, 921129, 312683, 952293, 944519, 918002, 926593, 947829, 493150, 476976, 486137, 485112, 318595, 496108, 479138, 919812, 949079,
950418, 893964, 473078, 473461, 912055, 475495, 486482, 926720, 478343, 492113, 358793, 478645, 340192, 948824, 939202, 476243, 925077, 472112, 927836, 483717, 897167, 929890, 313246, 486067, 472924,
908997, 936005, 478699, 474107, 480911, 927934, 494620, 488984, 324620, 936538, 478067, 932493, 484377, 323632, 480862, 482034, 904095, 493493, 907632, 911026, 888319, 923168, 486983, 904752, 475666,
932757, 492389, 915161, 484531, 897258, 497020, 481929, 490786, 489832, 946627, 936169, 486390, 336955, 485337, 471868, 933265, 947365, 474081, 949557, 924157, 490805, 936275, 311505, 493420, 922595,
902782, 477588, 470314, 941107, 898135, 496249, 471048, 472263, 952288, 475088, 933783, 494919, 480745, 481208, 910393, 914035, 325224, 912598, 945132, 488831, 949661, 937723, 494417, 925737, 317726,
476061, 479597, 484506, 477071, 482953, 929397, 486954, 472331, 334956, 483645, 946113, 892759, 901845, 936424, 928709, 951049, 483292, 952174, 313079, 483127, 903923, 898573, 483386, 941320, 319035,
348453, 480837, 916072, 934916, 899731, 344197, 325890, 335552, 334132, 494259, 930964, 471461, 496860, 922635, 492207, 472336, 324943, 491959, 952170, 907642, 340799, 924903, 927017, 924595, 928707,
943871, 471734, 352245, 492273, 937312, 485126, 486573, 949314, 920990, 474533, 931448, 487451, 906152, 932039, 493298, 941228, 477628, 929946, 930794, 482419, 922460, 487089, 311236, 949862, 487608,
936279, 909036, 333029, 944521, 479893, 943665, 493972, 481136, 922040, 896439, 476288, 478803, 929199, 482876, 937492, 919239, 479485, 471614, 492663, 927234, 487604, 333105, 947960, 946766, 944233,
938271, 328341, 952001, 326933, 923758, 898863, 936543, 479040, 919182, 347316, 347510, 494361, 913208, 487226, 483324, 942469, 484401, 493981, 328817, 952076, 472744, 923933, 947066, 923386, 477902,
485165, 494122, 329829, 936103, 922187, 357510, 909828, 908965, 351831, 913903, 943943, 933077, 934672, 343376, 477275, 491159, 335470, 927619, 905564, 318283, 318010, 480313, 491516, 338323, 496574,
472494, 946348, 488521, 906954, 943849, 489923, 339633, 473806, 339639, 931982, 494322, 943987, 483939, 933560, 485156, 948672, 473585, 473396, 480792, 322499, 903247, 943129, 937391, 476649, 483761,
943716, 935438, 329506, 937074, 918864, 316612, 915411, 948739, 923598, 489259, 337810, 930827, 904843, 492570, 926704, 940597, 894704, 484657, 353897, 487657, 333002, 905449, 914884, 951665, 923846,
494370, 347939, 474421, 922237, 937553, 932625, 938068, 492911, 476699, 940676, 358729, 917292, 939382, 937273, 472262, 476838, 486984, 472085, 945048, 946628, 482103, 948342, 901295, 923183, 927278,
928500, 497026, 479514, 319530, 478808, 496726, 479046, 947452, 941731, 485327, 906279, 472144, 890684, 907764, 920337, 313871, 927659, 489371, 497286, 905709, 486406, 477673, 485240, 338750, 485336,
478533, 492636, 472207, 351756, 358962, 924092, 480045, 476577, 945101, 938744, 352971, 489363, 894206, 925390, 342373, 929119, 915426, 485957, 925080, 912175, 474687, 473665, 487859, 488635, 352687,
945803, 477117, 483789, 921480, 497170, 493561, 335032, 920164, 497537, 473597, 472691, 313049, 493698, 932553, 915594, 471849, 947029, 489836, 901143, 910932, 904901, 912493, 893620, 925053, 357068,
312807, 487128, 931111, 901646, 931357, 923876, 337011, 314128, 477432, 909580, 923604, 890299, 487407, 488188, 470140, 492923, 358463, 921800, 888467, 927390, 476636, 473706, 927049, 487714, 949426,
900077, 938584, 480073, 938069, 470426, 471789, 938264, 336359, 913458, 474545, 479572, 496240, 949514, 944275, 489003, 492254, 351250, 311471, 932763, 948427, 940513, 946685, 471469, 947617, 934986,
939363, 359747, 490685, 485510, 933983, 900320, 354810, 907958, 949960, 937179, 923116, 948636, 937058, 930082, 922659, 923873, 487806, 316793, 930508, 482644, 921272, 472380, 471996, 492223, 324311,
949138, 495865, 940152, 490157, 909838, 495659, 473612, 929841, 932797, 920924, 311997, 488306, 942465, 490898, 932388, 484102, 479665, 496598, 951228, 480005, 934549, 359357, 905056, 943829, 922825,
473050, 312165, 927990, 495585, 484274, 950003, 481925, 479845, 920678, 921072, 349486, 483684, 952521, 482567, 920084, 912397, 482732, 339589, 887390, 473996, 489940, 937176, 324546, 936540, 904884,
476609, 944078, 319110, 476239, 492637, 935147, 491017, 323092, 491311, 890951, 915592, 484732, 472201, 937374, 919181, 470387, 931863, 323669, 902223, 911862, 482933, 479268, 933974, 478282, 323555,
896904, 926401, 947661, 473046, 478384, 484007, 940021, 927732, 327243, 472633, 477053, 890715, 909062, 945849, 892760, 927313, 477036, 496828, 497427, 941156, 940549, 947573, 937302, 894929, 951975,
926483, 889435, 472972, 485311, 475654, 493323, 356357, 483236, 939073, 936960, 943624, 489494, 926881, 892883, 942910, 484797, 948624, 900317, 477442, 924174, 481774, 335545, 316716, 917939, 478143,
924281, 332328, 940223, 922573, 914005, 319240, 482762, 496989, 899838, 343192, 349113, 923216, 494346, 939070, 944044, 494374, 484734, 931100, 950601, 487508, 927231, 470523, 354582, 495917, 478460,
472313, 897291, 316696, 472690, 470916, 900890, 496395, 484183, 936787, 950088, 328304, 489189, 914608, 903595, 923157, 922115, 484960, 480054, 952074, 944125, 487487, 323836, 943017, 472603, 941221,
936729, 949896, 476551, 471258, 473154, 940745, 311385, 480611, 338058, 485441, 912582, 925551, 331771, 313310, 926592, 916468, 479288, 321517, 935474, 927296, 479709, 940302, 912828, 889766, 921142,
486490, 495662, 322661, 487955, 909680, 946999, 482274, 907740, 919093, 333607, 927977, 476006, 487804, 476393, 479060, 480047, 490181, 915424, 492139, 470889, 901315, 933211, 491763, 350409, 473542,
484681, 326812, 493732, 930645, 890697, 943535, 341904, 488470, 930013, 355983, 487803, 472055, 915416, 922881, 359045, 331780, 492856, 892520, 477109, 491798, 951834, 895620, 952041, 490995, 922190,
481676, 316265, 484945, 484554, 324745, 482568, 896233, 478155, 323582, 490447, 476678, 947913, 952424, 921261, 904014, 936754, 919454, 942470, 495313, 907099, 951089, 945643, 943314, 490375, 919050,
481901, 926914, 939289, 890493, 487706, 472755, 332253, 316221, 484914, 318888, 495150, 485191, 471987, 493845, 474995, 895396, 495818, 347200, 483891, 485276, 486797, 944483, 331796, 346926, 908195,
935864, 333388, 355500, 474690, 485843, 493342, 482439, 890808, 890672, 913087, 487065, 486746, 912688, 901607, 330332, 916047, 487833, 947898, 946135, 892456, 917268, 494572, 484517, 495891, 472420,
897711, 477668, 496671, 484574, 929823, 475141, 489279, 935291, 941972, 323420, 940762, 935955, 923473, 496561, 922041, 492297, 472677, 891549, 482339, 493434, 338601, 941727, 494277, 899802, 471451,
937435, 939954, 315447, 497008, 329979, 936501, 942957, 347446, 471685, 897620, 947855, 913964, 478766, 487516, 477591, 942312, 933832, 479889, 491740, 480146, 924288, 919961, 949798, 317692, 471948,
318931, 481830, 919005, 901385, 488659, 914821, 485557, 495046, 908029, 483937, 891979, 478847, 927684, 473200, 325654, 338733, 497523, 491024, 493435, 938060, 470259, 944513, 924569, 476565, 897504,
951248, 496560, 949899, 316461, 476056, 487314, 322858, 951256, 487834, 473019, 940712, 475917, 475543, 492992, 475761, 494602, 479659, 354793, 949069, 934693, 937306, 949330, 313379, 932921, 481626,
478377, 928405, 475065, 473583, 474178, 496142, 487203, 915315, 475696, 920358, 313748, 472167, 892616, 931204, 316417, 317764, 941233, 936500, 314969, 313939, 486223, 925625, 891321, 919763, 496406,
900288, 944293, 475285, 327347, 341820, 925192, 488590, 944040, 493077, 480926, 915620, 342057, 900578, 317250, 473598, 903863, 928873, 484584, 902946, 937818, 489571, 328336, 933018, 494108, 926783,
923506, 476644, 933009, 488385, 477208, 486722, 490667, 913510, 945260, 931905, 942768, 483683, 339129, 493425, 470616, 496412, 951140, 491210, 474484, 921132, 316675, 934346, 932134, 326972, 490292,
490783, 923032, 476705, 895513, 485693, 941090, 488618, 347965, 930710, 321676, 478899, 497058, 337751, 920571, 337008, 485260, 496306, 477986, 478250, 926957, 473063, 486680, 478682, 936758, 471096,
490360, 479447, 319541, 949125, 946792, 952522, 497012, 317721, 936494, 481877, 484445, 915755, 473817, 334218, 924164, 477227, 934280, 485352, 486450, 481350, 481691, 474546, 495877, 319889, 897446,
313993, 920750, 488987, 485200, 906386, 902719, 949229, 335550, 471571, 478868, 489990, 906307, 941624, 495515, 482983, 924050, 496800, 488153, 936657, 910857, 496649, 479252, 487412, 479611, 904016,
336505, 943806, 482629, 942719, 471492, 490774, 470313, 472907, 494168, 494821, 491881, 486889, 476994, 930646, 474606, 496216, 938418, 932499, 485262, 471042, 486449, 944110, 921808, 926260, 359264,
477495, 491312, 491875, 488035, 473589, 488277, 911929, 474031, 944622, 485038, 928206, 493543, 942608, 939346, 947583, 471213, 483110, 913177, 926721, 488855, 939422, 329751, 920743, 480001, 480866,
326101, 891303, 315311, 492611, 488784, 911072, 481805, 919915, 473869, 906639, 485072, 328285, 935767, 923825, 924579, 900835, 336484, 486926, 472179, 930035, 943083, 940565, 483695, 324619, 488229,
359775, 493748, 487501, 331180, 921548, 496141, 473694, 948401, 948980, 947074, 935365, 483813, 470566, 471239, 471677, 494455, 922116, 347017, 933309, 484262, 940511, 491950, 912174, 348313, 490565,
316003, 483491, 915915, 491847, 477193, 922740, 492272, 490110, 944301, 477358, 950416, 936794, 479762, 472062, 909878, 484507, 348107, 946922, 346008, 932118, 946959, 915739, 342532, 489218, 936457,
898355, 473384, 483106, 913565, 472916, 928022, 492536, 915595, 908477, 490501, 329901, 951606, 895509, 889083, 357679, 487064, 890578, 946934, 478602, 477182, 496399, 933474, 912460, 476964, 317410,
488219, 930453, 495608, 933118, 920720, 473970, 913994, 491633, 495760, 311431, 478600, 907121, 944508, 939863, 938116, 488189, 949834, 474334, 479663, 941503, 472949, 495864, 475755, 482349, 349378,
900563, 335585, 941899, 329317, 896223, 497011, 932726, 485381, 939949, 947071, 471658, 934533, 908529, 486968, 912287, 919587, 898575, 317457, 331059, 488185, 471244, 493473, 486129, 471447, 359650,
480606, 486233, 473986, 486115, 484599, 496094, 354506, 889689, 479309, 495075, 485496, 474193, 478515, 479532, 478873, 494085, 947135, 492888, 486642, 925309, 481501, 322085, 487805, 484305, 474950,
924524, 489951, 902224, 328000, 485504, 909381, 474777, 930428, 933875, 495829, 474575, 922043, 489119, 482558, 491899, 482366, 897494, 889815, 933682, 952533, 336313, 946347, 479469, 913483, 487404,
488115, 481802, 476788, 930629, 922044, 336548, 911017, 328588, 943027, 473051, 317484, 900473, 474557
